Metabolic network seed_Seed160488_1 of Pseudomonas putida (strain ATCC 47054 / DSM 6125 / CFBP 8728 / NCIMB 11950 / KT2440): one group of reactions.

- O-Phospho-4-hydroxy-L-threonine:2-oxoglutarate aminotransferase (rxn03445): 2-oxoglutarate + 4-(phosphooxy)-L-threonine <=> (R)-3-hydroxy-2-oxo-4-phosphooxybutanoate + L-glutamate [cytoplasm]. Genes: peg.1754
- N-Succinyl-L-2,6-diaminoheptanedioate:2-oxoglutarate amino-transferase (rxn03087): 2-oxoglutarate + N-succinyl-(2S,6S)-2,6-diaminopimelate <=> (S)-2-succinylamino-6-oxoheptanedioate + L-glutamate [cytoplasm]. Genes: peg.1575
- N2-succinyl-L-ornithine:2-oxoglutarate 5-aminotransferase (rxn02944): N(2)-succinyl-L-ornithine + 2-oxoglutarate <=> N-succinyl-L-glutamate 5-semialdehyde + L-glutamate [cytoplasm]. Genes: peg.4422
- pyridoxine 5'-phosphate synthase (rxn04070): 3-amino-2-oxopropyl phosphate + 1-deoxy-D-xylulose 5-phosphate => H(+) + pyridoxine 5'-phosphate + phosphate + 2 H2O [cytoplasm]. Genes: peg.1424
- L-Phenylalanine:2-oxoglutarate aminotransferase (rxn00493): 2-oxoglutarate + L-phenylalanine <=> 3-phenylpyruvate + L-glutamate [cytoplasm]. Genes: peg.958 or peg.3556
- L-Alanine:3-oxopropanoate aminotransferase (rxn02925): L-alanine + 2-methyl-3-oxopropanoate <=> (S)-3-amino-2-methylpropanoate + pyruvate [cytoplasm]. Genes: peg.589 or peg.5113
- L-tyrosine:2-oxoglutarate aminotransferase (rxn00527): 2-oxoglutarate + L-tyrosine <=> 3-(4-hydroxyphenyl)pyruvate + L-glutamate [cytoplasm]. Genes: peg.958 or peg.3556
- L-glutamine:D-fructose-6-phosphate isomerase (deaminating) (rxn00555): beta-D-fructose 6-phosphate + L-glutamine <=> alpha-D-glucosamine 6-phosphate + L-glutamate [cytoplasm]. Genes: peg.5339
- L-arogenate:2-oxoglutarate aminotransferase (rxn01270): L-aspartate + prephenate <=> oxaloacetate + L-arogenate [cytoplasm]. Genes: peg.3556
- 4-Hydroxy-L-glutamate:2-oxoglutarate aminotransferase (rxn02339): 4-hydroxy-2-oxoglutarate + L-glutamate <=> 2-oxoglutarate + (4S)-4-hydroxy-L-glutamate [cytoplasm]. Genes: peg.5206 or peg.2922 or peg.482 or peg.3746 or peg.4144 or peg.5273 or peg.2616 or peg.3511 or peg.3711
- S-Adenosyl-L-methionine:8-amino-7-oxononanoate aminotransferase (rxn02312): (7R,8S)-7,8-diammoniononanoate + S-adenosyl-4-methylsulfanyl-2-oxobutanoate <=> S-adenosyl-L-methionine + (8S)-8-amino-7-oxononanoate [cytoplasm]. Genes: peg.2159 or peg.4916
- 3-Phosphoserine:2-oxoglutarate aminotransferase (rxn02914): O-phospho-L-serine + 2-oxoglutarate <=> 3-phosphooxypyruvate + L-glutamate [cytoplasm]. Genes: peg.1754
- L-Isoleucine:2-oxoglutarate aminotransferase (rxn01575): (S)-3-methyl-2-oxopentanoate + L-glutamate <=> L-isoleucine + 2-oxoglutarate [cytoplasm]. Genes: peg.3478
- L-Aspartate:2-oxoglutarate aminotransferase (rxn00260): L-aspartate + 2-oxoglutarate <=> oxaloacetate + L-glutamate [cytoplasm]. Genes: peg.5206 or peg.2922 or peg.482 or peg.3746 or peg.4144 or peg.5273 or peg.2616 or peg.3511 or peg.3711
- L-Leucine:2-oxoglutarate aminotransferase (rxn00806): L-leucine + 2-oxoglutarate <=> 4-methyl-2-oxopentanoate + L-glutamate [cytoplasm]. Genes: peg.3478
- 4-aminobutanoate:2-oxoglutarate aminotransferase (rxn01204): 2-oxoglutarate + 4-aminobutanoate <=> succinate semialdehyde + L-glutamate [cytoplasm]. Genes: peg.212 or peg.4364
- N2-Acetyl-L-ornithine:2-oxoglutarate aminotransferase (rxn01637): N-acetyl-L-glutamate 5-semialdehyde + L-glutamate <=> 2-oxoglutarate + N(2)-acetyl-L-ornithine [cytoplasm]. Genes: peg.369
- chorismate:L-glutamine aminotransferase (rxn01257): 4-amino-4-deoxychorismate + L-glutamate <=> chorismate + L-glutamine [cytoplasm]. Genes: peg.416 or peg.2308
- (2-Aminoethyl)phosphonate:pyruvate aminotransferase (rxn02900): L-alanine + phosphonoacetaldehyde <=> (2-aminoethyl)phosphonate + pyruvate [cytoplasm]. Genes: peg.2188
- 5-Amino-2-oxopentanoate:2-oxoglutarate aminotransferase (rxn02320): 2-oxoglutarate + L-histidinol phosphate <=> 3-(imidazol-4-yl)-2-oxopropyl phosphate + L-glutamate [cytoplasm]. Genes: peg.958
- L-Alanine:3-oxopropanoate aminotransferase (rxn00656): L-alanine + 3-oxopropanoate <=> beta-alanine + pyruvate [cytoplasm]. Genes: peg.589 or peg.5113
- 5-Aminopentanoate:2-oxoglutarate aminotransferase (rxn01631): 2-oxoglutarate + 5-aminopentanoate <=> 5-oxopentanoate + L-glutamate [cytoplasm]. Genes: peg.212
- L-Valine:2-oxoglutarate aminotransferase (rxn00903): L-valine + 2-oxoglutarate <=> 3-methyl-2-oxobutanoate + L-glutamate [cytoplasm]. Genes: peg.3478

Group: Transferases: transferring nitrogenous groups (EC 2.6)
